Organism: Aquibium carbonis. Proteins placed by automatic annotation (unreviewed entries).

Member: enoyl-[acyl-carrier-protein] reductase (NADH) (EC 1.3.1.9). Genes: fabI (EJC49_03830, A0A3S0AB39), fabI (EJC49_24840, A0A429YEW2)
  a 2,3-saturated acyl-[ACP] + NAD(+) = a (2E)-enoyl-[ACP] + NADH + H(+) [RHEA:10240]
Member: beta-ketoacyl-[acyl-carrier-protein] synthase III (EC 2.3.1.180). Genes: fabH (EJC49_05975, A0A3S0AUF4)
  malonyl-[ACP] + acetyl-CoA + H(+) = 3-oxobutanoyl-[ACP] + CO2 + CoA [RHEA:12080]
Member: 3-hydroxyacyl-[acyl-carrier-protein] dehydratase (EC 4.2.1.59); trans-2-decenoyl-[acyl-carrier-protein] isomerase (EC 5.3.3.14). Genes: fabA (EJC49_03840, A0A3R9YUX6)
  a (3R)-hydroxyacyl-[ACP] = a (2E)-enoyl-[ACP] + H2O [RHEA:13097]
  (3R)-hydroxydecanoyl-[ACP] = (2E)-decenoyl-[ACP] + H2O [RHEA:41860]
  (2E)-decenoyl-[ACP] = (3Z)-decenoyl-[ACP] [RHEA:23568]
Member: 3-oxoacyl-[acyl-carrier-protein] reductase (EC 1.1.1.100). Genes: fabG (EJC49_13325, A0A429YWS4)
  a (3R)-hydroxyacyl-[ACP] + NADP(+) = a 3-oxoacyl-[ACP] + NADPH + H(+) [RHEA:17397]
Member: beta-ketoacyl-[acyl-carrier-protein] synthase I (EC 2.3.1.41); beta-ketoacyl-[acyl-carrier-protein] synthase II (EC 2.3.1.179). Genes: fabF (EJC49_13315, A0A3S0AS97)
  a fatty acyl-[ACP] + malonyl-[ACP] + H(+) = a 3-oxoacyl-[ACP] + holo-[ACP] + CO2 [RHEA:22836]
  (9Z)-hexadecenoyl-[ACP] + malonyl-[ACP] + H(+) = 3-oxo-(11Z)-octadecenoyl-[ACP] + holo-[ACP] + CO2 [RHEA:55040]
Other members. Genes: EJC49_24925 (A0A3S0AHR3), acpP (EJC49_13320, A0A429YX69)

Pathway: fatty acid biosynthesis (lipid metabolism) in Aquibium carbonis.
